Organism: Quercus lobata
Source: MapMan bin assignment (PLAZA 5.0)

Genes assigned to this bin (14):
LOC115968035, LOC115975076, QL07p025427, LOC115959767, LOC115968034, QL09p045000, LOC115975080, QL06p029127, QL07p025373, LOC115993900, LOC115975077, QL11p027283, LOC115975078, QL09p044419

MapMan bin: Carbohydrate metabolism > fermentation > acetic acid biosynthesis > alcohol dehydrogenase (ADH)
Identifier: 3.11.1.2
Parent bin: Carbohydrate metabolism > fermentation > acetic acid biosynthesis
